MapMan bin: Protein modification > phosphorylation > protein serine/threonine phosphatase superfamily > PPM/PP2C Mn/Mg-dependent phosphatase families > clade H phosphatase
Species: Setaria viridis
Database: MapMan bin assignment (PLAZA 5.0)
Identifier: 18.4.25.2.8
Parent bin: Protein modification > phosphorylation > protein serine/threonine phosphatase superfamily > PPM/PP2C Mn/Mg-dependent phosphatase families

Genes assigned to this bin (7):
- LOC117845311 (probable protein phosphatase 2C 33)
- LOC117858439 (probable protein phosphatase 2C 15)
- LOC117858150 (probable protein phosphatase 2C 3)
- LOC117837067 (probable protein phosphatase 2C 12)
- LOC117864381 (probable protein phosphatase 2C 40)
- LOC117842415 (probable protein phosphatase 2C 69)
- LOC117837652 (probable protein phosphatase 2C 33)
